DTTP biosynthesis in Limosilactobacillus ingluviei

Class: Pyrimidine metabolism. Proteins placed by automatic annotation (unreviewed entries).

Member: thymidylate synthase (EC 2.1.1.45). Genes: thyA (IV41_GL001363, A0A0R2GY55)
  dUMP + (6R)-5,10-methylene-5,6,7,8-tetrahydrofolate = 7,8-dihydrofolate + dTMP [RHEA:12104]
